One subsystem of AGORA2 Erwinia psidii IBSBF 435, a genome-scale metabolic model of Erwinia psidii IBSBF 435, version 2.01: 13 reactions and 12 genes.

- N6-(1,2-Dicarboxyethyl)-AMP ⇌ AMP + Fumarate in the cytosol. adenylsuccinate lyase (EC 4.3.2.2), encoded by Erwinia_psidii_IBSBF_435__.RAST.CDS.747.
- (S)-2-[5-Amino-1-(5-phospho-D-ribosyl)imidazole-4-carboxamido]succinate ⇌ 5-Amino-1-(5-Phospho-D-ribosyl)imidazole-4-carboxamide + Fumarate in the cytosol. adenylosuccinate lyase (EC 4.3.2.2), encoded by Erwinia_psidii_IBSBF_435__.RAST.CDS.747.
- 10-Formyltetrahydrofolate + 5-Amino-1-(5-Phospho-D-ribosyl)imidazole-4-carboxamide ⇌ 5-Formamido-1-(5-phospho-D-ribosyl)imidazole-4-carboxamide + 5,6,7,8-Tetrahydrofolate in the cytosol. Phosphoribosylaminoimidazolecarboxamide Formyltransferase (EC 2.1.2.3), encoded by Erwinia_psidii_IBSBF_435__.RAST.CDS.3561 and Erwinia_psidii_IBSBF_435__.RAST.CDS.3561.
- H2O + IMP ⇌ 5-Formamido-1-(5-phospho-D-ribosyl)imidazole-4-carboxamide in the cytosol. IMP Cyclohydrolase (EC 2.1.2.3, 3.5.4.10), encoded by Erwinia_psidii_IBSBF_435__.RAST.CDS.3561 and Erwinia_psidii_IBSBF_435__.RAST.CDS.3561.
- L-glutamine + H2O + 5-Phospho-alpha-D-ribose 1-diphosphate → L-glutamate + Diphosphate + 5-Phospho-beta-D-ribosylamine in the cytosol. Glutamine Phosphoribosyldiphosphate Amidotransferase (EC 2.4.2.14), encoded by Erwinia_psidii_IBSBF_435__.RAST.CDS.293.
- ATP + Glycine + 5-Phospho-beta-D-ribosylamine → ADP + N1-(5-Phospho-D-ribosyl)glycinamide + H+ + phosphate in the cytosol. phosphoribosylglycinamide synthetase (EC 6.3.4.13), encoded by Erwinia_psidii_IBSBF_435__.RAST.CDS.3560.
- 10-Formyltetrahydrofolate + N1-(5-Phospho-D-ribosyl)glycinamide → N2-Formyl-N1-(5-phospho-D-ribosyl)glycinamide + H+ + 5,6,7,8-Tetrahydrofolate in the cytosol. phosphoribosylglycinamide formyltransferase, irreversible (EC 2.1.2.2), encoded by Erwinia_psidii_IBSBF_435__.RAST.CDS.469.
- ATP + N2-Formyl-N1-(5-phospho-D-ribosyl)glycinamide + L-glutamine + H2O → ADP + 2-(Formamido)-N1-(5-phospho-D-ribosyl)acetamidine + L-glutamate + H+ + phosphate in the cytosol. Phosphoribosylformylglycinamidine Synthase (EC 6.3.5.3), encoded by Erwinia_psidii_IBSBF_435__.RAST.CDS.535 and unknown gene and Erwinia_psidii_IBSBF_435__.RAST.CDS.535.
- ATP + 2-(Formamido)-N1-(5-phospho-D-ribosyl)acetamidine → ADP + 5-amino-1-(5-phospho-D-ribosyl)imidazole + 2 H+ + phosphate in the cytosol. phosphoribosylaminoimidazole synthase (EC 6.3.3.1), encoded by Erwinia_psidii_IBSBF_435__.RAST.CDS.468.
- 5-amino-1-(5-phospho-D-ribosyl)imidazole + ATP + Bicarbonate → 5-amino-1-(5-phospho-D-ribosyl)imidazole-4-carboxylate + ADP + H+ + phosphate in the cytosol. Phosphoribosylaminoimidazole carboxylase (EC 4.1.1.21), encoded by Erwinia_psidii_IBSBF_435__.RAST.CDS.1359 and Erwinia_psidii_IBSBF_435__.RAST.CDS.1358.
- 5-amino-1-(5-phospho-D-ribosyl)imidazole-4-carboxylate + L-aspartate + ATP → (S)-2-[5-Amino-1-(5-phospho-D-ribosyl)imidazole-4-carboxamido]succinate + ADP + H+ + phosphate in the cytosol. phosphoribosylaminoimidazolesuccinocarboxamide synthase (EC 6.3.2.6), encoded by Erwinia_psidii_IBSBF_435__.RAST.CDS.452.
- ATP + Formate + N1-(5-Phospho-D-ribosyl)glycinamide → ADP + N2-Formyl-N1-(5-phospho-D-ribosyl)glycinamide + H+ + phosphate in the cytosol. GAR transformylase-T (EC 2.1.2.-), encoded by Erwinia_psidii_IBSBF_435__.RAST.CDS.3020.
- ATP + Inosine → ADP + H+ + IMP in the cytosol. Insosine Kinase (EC 2.7.1.73), encoded by Erwinia_psidii_IBSBF_435__.RAST.CDS.2039.

Subsystem: Purine synthesis